IMP biosynthesis via de novo pathway in Streptomyces silvensis

Class: Purine metabolism. Proteins placed by automatic annotation (unreviewed entries).

Sub-pathway: IMP from 5-formamido-1-(5-phospho-D-ribosyl)imidazole-4-carboxamide
Step 1 of 1: IMP cyclohydrolase (EC 3.5.4.10); phosphoribosylaminoimidazolecarboxamide formyltransferase (EC 2.1.2.3). Genes: purH (AT728_10205, A0A0W7X4R2)
  IMP + H2O = 5-formamido-1-(5-phospho-D-ribosyl)imidazole-4-carboxamide [RHEA:18445]
  (6R)-10-formyltetrahydrofolate + 5-amino-1-(5-phospho-beta-D-ribosyl)imidazole-4-carboxamide = 5-formamido-1-(5-phospho-D-ribosyl)imidazole-4-carboxamide + (6S)-5,6,7,8-tetrahydrofolate [RHEA:22192]

Sub-pathway: N(1)-(5-phospho-D-ribosyl)glycinamide from 5-phospho-alpha-D-ribose 1-diphosphate
Step 1 of 2: amidophosphoribosyltransferase (EC 2.4.2.14). Genes: purF (AT728_12965, A0A0W7WYN3)
  5-phospho-beta-D-ribosylamine + L-glutamate + diphosphate = 5-phospho-alpha-D-ribose 1-diphosphate + L-glutamine + H2O [RHEA:14905]
Step 2 of 2: phosphoribosylamine--glycine ligase (EC 6.3.4.13). Genes: purD (AT728_13065, A0A0W7WYM7)
  5-phospho-beta-D-ribosylamine + glycine + ATP = N(1)-(5-phospho-beta-D-ribosyl)glycinamide + ADP + phosphate + H(+) [RHEA:17453]

Sub-pathway: N(2)-formyl-N(1)-(5-phospho-D-ribosyl)glycinamide from N(1)-(5-phospho-D-ribosyl)glycinamide (10-formyl THF route)
Step 1 of 1: phosphoribosylglycinamide formyltransferase 1 (EC 2.1.2.2). Genes: purN (AT728_10200, A0A0W7X4W7)
  N(1)-(5-phospho-beta-D-ribosyl)glycinamide + (6R)-10-formyltetrahydrofolate = N(2)-formyl-N(1)-(5-phospho-beta-D-ribosyl)glycinamide + (6S)-5,6,7,8-tetrahydrofolate + H(+) [RHEA:15053]

Sub-pathway: 5-amino-1-(5-phospho-D-ribosyl)imidazole from N(2)-formyl-N(1)-(5-phospho-D-ribosyl)glycinamide
Step 1 of 2: phosphoribosylformylglycinamidine synthase (EC 6.3.5.3). Genes: purL (AT728_12995, A0A0W7WYK9), purS (AT728_13005, A0A0W7WYL5)
  N(2)-formyl-N(1)-(5-phospho-beta-D-ribosyl)glycinamide + L-glutamine + ATP + H2O = 2-formamido-N(1)-(5-O-phospho-beta-D-ribosyl)acetamidine + L-glutamate + ADP + phosphate + H(+) [RHEA:17129]
Step 1 of 2: phosphoribosylformylglycinamidine synthase (EC 6.3.5.3); glutaminase (EC 3.5.1.2). Genes: purQ (AT728_13000, A0A0W7WYM5)
  N(2)-formyl-N(1)-(5-phospho-beta-D-ribosyl)glycinamide + L-glutamine + ATP + H2O = 2-formamido-N(1)-(5-O-phospho-beta-D-ribosyl)acetamidine + L-glutamate + ADP + phosphate + H(+) [RHEA:17129]
  L-glutamine + H2O = L-glutamate + NH4(+) [RHEA:15889]
Step 2 of 2: phosphoribosylformylglycinamidine cyclo-ligase (EC 6.3.3.1). Genes: purM (AT728_12960, A0A0W7WYM0)
  2-formamido-N(1)-(5-O-phospho-beta-D-ribosyl)acetamidine + ATP = 5-amino-1-(5-phospho-beta-D-ribosyl)imidazole + ADP + phosphate + H(+) [RHEA:23032]

Sub-pathway: 5-amino-1-(5-phospho-D-ribosyl)imidazole-4-carboxylate from 5-amino-1-(5-phospho-D-ribosyl)imidazole (N5-CAIR route)
Step 1 of 2: 5-(carboxyamino)imidazole ribonucleotide synthase (EC 6.3.4.18). Genes: purK (AT728_03430, A0A0W7X974)
  5-amino-1-(5-phospho-beta-D-ribosyl)imidazole + hydrogencarbonate + ATP = 5-carboxyamino-1-(5-phospho-D-ribosyl)imidazole + ADP + phosphate + 2 H(+) [RHEA:19317]
Step 2 of 2: 5-(carboxyamino)imidazole ribonucleotide mutase (EC 5.4.99.18). Genes: purE (AT728_03425, A0A0W7X9E9)
  5-carboxyamino-1-(5-phospho-D-ribosyl)imidazole + H(+) = 5-amino-1-(5-phospho-D-ribosyl)imidazole-4-carboxylate [RHEA:13193]

Sub-pathway: 5-amino-1-(5-phospho-D-ribosyl)imidazole-4-carboxamide from 5-amino-1-(5-phospho-D-ribosyl)imidazole-4-carboxylate
Step 1 of 2: phosphoribosylaminoimidazolesuccinocarboxamide synthase (EC 6.3.2.6). Genes: purC (AT728_13050, A0A0W7WYL7)
  5-amino-1-(5-phospho-D-ribosyl)imidazole-4-carboxylate + L-aspartate + ATP = (2S)-2-[5-amino-1-(5-phospho-beta-D-ribosyl)imidazole-4-carboxamido]succinate + ADP + phosphate + 2 H(+) [RHEA:22628]
Step 2 of 2: adenylosuccinate lyase (EC 4.3.2.2). Genes: AT728_23955 (A0A0W7X274)
  N(6)-(1,2-dicarboxyethyl)-AMP = fumarate + AMP [RHEA:16853]
  (2S)-2-[5-amino-1-(5-phospho-beta-D-ribosyl)imidazole-4-carboxamido]succinate = 5-amino-1-(5-phospho-beta-D-ribosyl)imidazole-4-carboxamide + fumarate [RHEA:23920]

Sub-pathway: formate from 10-formyl-5,6,7,8-tetrahydrofolate
Step 1 of 1: formyltetrahydrofolate deformylase (EC 3.5.1.10). Genes: purU (AT728_04910, A0A0W7X9V8)
  (6R)-10-formyltetrahydrofolate + H2O = (6S)-5,6,7,8-tetrahydrofolate + formate + H(+) [RHEA:19833]
